D-Amino acid metabolism - Erythrobacter litoralis DSM 8509
KEGG pathway elq00470
Organism: Erythrobacter litoralis DSM 8509 (Prokaryotes > Bacteria > Alphaproteobacteria > Erythrobacter)
The steps and any description are KEGG's general ones. This genome's genes are matched to them by orthology.
Class: Metabolism > Metabolism of other amino acids

Reactions:
- D-Arginine => 5-Guanidino-2-oxopentanoate. D-Arginine + Acceptor + H2O <=> 5-Guanidino-2-oxopentanoate + Ammonia + Reduced acceptor (R11018, EC 1.4.99.6). Catalysed by D-arginine dehydrogenase: Ga0102493_11244.
- L-Alanine <=> D-Alanine (R00401, EC 5.1.1.1). Catalysed by alanine racemase: Ga0102493_112523.
- D-Alanine => D-Alanyl-D-alanine. ATP + 2 D-Alanine <=> ADP + Orthophosphate + D-Alanyl-D-alanine (R01150, EC 6.3.2.4). Catalysed by D-alanine-D-alanine ligase: Ga0102493_11192, Ga0102493_112394, Ga0102493_112396.
- L-Aspartate <=> D-Aspartate (R00491, EC 5.1.1.13). Catalysed by aspartate racemase: Ga0102493_11323, Ga0102493_1147.
- D-Glutamine => D-Glutamate. D-Glutamine + H2O <=> D-Glutamate + Ammonia (R01579, EC 3.5.1.2). Catalysed by phosphoribosylformylglycinamidine synthase subunit PurQ / glutaminase: Ga0102493_113134, Ga0102493_116.
- D-Glutamate => UDP-N-acetylmuramoyl-L-alanyl-D-glutamate. ATP + UDP-N-acetylmuramoyl-L-alanine + D-Glutamate <=> ADP + Orthophosphate + UDP-N-acetylmuramoyl-L-alanyl-D-glutamate (R02783, EC 6.3.2.9). Catalysed by UDP-N-acetylmuramoylalanine--D-glutamate ligase: Ga0102493_11197.
- L-Glutamate <=> D-Glutamate (R00260, EC 5.1.1.3). Catalysed by glutamate racemase: Ga0102493_112783.
- LL-2,6-Diaminoheptanedioate <=> meso-2,6-Diaminoheptanedioate (R02735, EC 5.1.1.7). Catalysed by diaminopimelate epimerase: Ga0102493_112885.
- meso-2,6-Diaminoheptanedioate => L-Lysine. meso-2,6-Diaminoheptanedioate <=> L-Lysine + CO2 (R00451, EC 4.1.1.20). Catalysed by diaminopimelate decarboxylase: Ga0102493_11116, Ga0102493_112378.
